Protein glycosylation in Nocardia mangyaensis

Class: Protein modification. Proteins placed by automatic annotation (unreviewed entries).

Other members. Genes: BOX37_27155 (A0A1J0W3F5)
